# TCP2 targets

Organism: Arabidopsis thaliana
Source: PlantRegMap

Targets with a motif in open or footprinted chromatin (215):
PHYB HOS1 AT3G44690 AT3G12150 GRP2B AT1G09995 AT2G44970 AT1G33810 RPS15 AT4G36245 AT1G18550 TCP11 AT4G01590 DFL2 AT4G38825 AT1G73430 AT5G41680 SLK1 CAMBP25 AT4G26490 AT5G61170 G6PD4 OFP1 AT3G45040 RPP13
CRN GGT1 PAD1 SNRK2.7 AT1G66290 AT5G16250 RR1 SPIK CYP71A26 AT4G28240 MIR166a DMS11 CDKD1;1 AT3G51870 AT4G17560 MYBL2 AT5G66240 AT3G08762 AT3G12685 AT3G63270 AT3G16565 AT2G27420 AT2G23650 G3Pp4 AT3G52860
AT5G41670 AT5G47430 AT1G21380 AT5G41940 AT1G07885 NEK4 ELF9 AOC3 CSLD5 AT1G24160 AT1G01725 SEP4 ATAF1 AT5G57410 LBD41 AT3G12290 IAA8 AT2G32520 AT5G02240 AT4G26730 CYCP2;1 PTAC16 AT1G32260 AT1G79420 MYB118
AT2G25260 MSL3 HY5 AT1G24575 PLDALPHA1 RPN1A GLU1 AT2G24860 AT4G22090 AT1G69000 ZFN2 AT3G57060 AT1G01730 AAC3 AT5G40250 TUB8 AT2G46380 AT3G07190 DGS1 UBC25 AT3G17020 Fes1B RBR1 AT3G04850 AT2G16760
PP2CG1 AT3G01930 LCB1 TMAC2 AT4G01593 SWI3A FBS4 AT5G10110 AT1G04150 BEE3 EDS16 DEG2 AT5G53880 IQD28 AT5G21020 G4 AT3G45050 VEL1 AT1G05780 PPX1 AT4G16630 XCP2 VND7 NUDT16 CYP86C3
AT5G66480 AT1G47610 BHLH32 SCE1 NGA2 AT3G57062 ACLA-3 AT5G07340 AT3G60380 WRKY67 ADT2 AT2G46540 AT2G23890 YUC8 AT2G46890 TT8 AT1G19070 NAC044 KEA3 AT5G23700 APX1 CDT1B ATTPPA AT5G55140 AT5G41675
SEX4 ATERDJ3B emb2734 HHP4 FAD2 AT5G53940 AT5G35730 U49.1 AT5G01760 AT1G31730 AT5G48550 ECA2 AT4G08035 XTH18 TTN10 AT2G47380 AT5G67455 VHP2;2 AT3G14750 AT2G29500 KT2/3 TPPJ OASA2 PHYA AT4G02530
AT3G01400 TIP2;2 EMB2794 AT4G10360 AT5G51620 XIH AT1G33250 ECT10 AT1G07520 BIM2 AT3G07690 AT2G47370 AT2G29510 MEE50 EMB1674 AT3G07620 AT5G66290 GRF3 AT4G14145 BIP1 AT2G39805 AT5G47435 CRR7 AT1G03710 EXO70H4
AT1G16790 VMA10 AT1G10280 PCME SPPL2 AT5G19290 AT3G56250 AILP1 AT4G24290 AT1G10417 GTE2 AT1G01453 AT2G45460 ARK2 MGP3

Transcription factor gene: AT4G18390
